One subsystem of AGORA2 Fusobacterium ulcerans 12 1B, a genome-scale metabolic model of Fusobacterium ulcerans 12 1B, version 2.01: 31 reactions and 30 genes.

1. Cobinamide adenyltransferase, EC 2.5.1.17
   ATP + Cobinamide + H+ <=> Adenosyl cobinamide + triphosphate(5-)  (cytosol)
   Genes: HMPREF0402_RS10455

2. adenosylcobinamide amidohydrolase, EC 3.5.1.90
   adenosyl-cobyric acid + 1-Aminopropan-2-ol <=> Adenosyl cobinamide + H2O  (cytosol)
   Genes: HMPREF0402_RS01425 or C4N20_RS14785

3. Adenosyl cobinamide kinase, EC 2.7.1.156
   Adenosyl cobinamide + ATP => Adenosyl cobinamide phosphate + ADP + H+  (cytosol)
   Genes: HMPREF0402_RS09885

4. Adenosyl cobinamide phosphate guanyltransferase, EC 2.7.1.156
   Adenosyl cobinamide phosphate + GTP + H+ => Adenosine-GDP-cobinamide + Diphosphate  (cytosol)
   Genes: 457404.5.2012_35.peg

5. Adenosylcobalamin 5-phosphate synthase, EC 3.1.3.73
   Adenosine-GDP-cobinamide + N1-(alpha-D-ribosyl)-5,6-dimethylbenzimidazole => Adenosylcobalamin + GMP + H+  (cytosol)
   Genes: 457404.5.2013_37.peg

6. Adenosyl cobinamide kinase (GTP), EC 2.7.1.156
   Adenosyl cobinamide + GTP => Adenosyl cobinamide phosphate + GDP + H+  (cytosol)
   Genes: HMPREF0402_RS09885

7. precorrin-3B C17-methyltransferase, EC 2.1.1.131
   S-Adenosyl-L-methionine + cobalt-precorrin 3 => S-Adenosyl-L-homocysteine + cobalt-precorrin 4  (cytosol)
   Genes: 457404.5.1680_9.peg or 457404.5.1681_9.peg

8. S adenosyl L methionine precorrin 1 C methyltransferase
   S-Adenosyl-L-methionine + Precorrin 1 <=> S-Adenosyl-L-homocysteine + dihydrosirohydrochlorin  (cytosol)
   Genes: HMPREF0402_RS16880

9. S adenosyl L methionine uroporphyrinogen III C methyltransferase
   S-Adenosyl-L-methionine + Uroporphyrinogen III <=> S-Adenosyl-L-homocysteine + H+ + Precorrin 1  (cytosol)
   Genes: HMPREF0402_RS16880

10. precorrin-2 C20-methyltransferase, EC 2.1.1.130
   S-Adenosyl-L-methionine + dihydrosirohydrochlorin => S-Adenosyl-L-homocysteine + H+ + Precorrin 3 A  (cytosol)
   Genes: 457404.5.1683.peg

11. sirohydrochlorin dehydrogenase (NAD), EC 1.3.1.76, 2.1.1.107
   dihydrosirohydrochlorin + NAD+ => H+ + NADH + sirohydrochlorin  (cytosol)
   Genes: 457404.5.3410_2.peg

12. sirohydrochlorin cobaltochelatase, irreversible, EC 4.99.1.3
   Co2+ + sirohydrochlorin => cobalt-precorrin 2 + H+  (cytosol)
   Genes: 457404.5.1029_3.peg

13. sirohydrochlorin ferrochelatase, EC 2.1.1.107, 1.3.1.76, 4.99.1.4
   Fe2+ + sirohydrochlorin => 3 H+ + Siroheme  (cytosol)
   Genes: HMPREF0402_RS05035

14. Precorrin-5 C1-methyltransferase, step 2
   S-Adenosyl-L-methionine + Cobalt-precorrin-5b => S-Adenosyl-L-homocysteine + cobalt-precorrin 6  (cytosol)
   Genes: 457404.5.1686_13.peg

15. precorrin-6A reductase, EC 1.3.1.54
   cobalt-precorrin 6 + H+ + NADPH => cobalt-dihydro-precorrin 6 + NADP+  (cytosol)
   Genes: 457404.5.1679_15.peg

16. precorrin-6Y C5,15-methyltransferase (decarboxylating), EC 2.1.1.132
   2 S-Adenosyl-L-methionine + cobalt-dihydro-precorrin 6 => 2 S-Adenosyl-L-homocysteine + CO2 + cobalt-precorrin 8 + H+  (cytosol)
   Genes: 457404.5.1685_21.peg

17. precorrin-8X methylmutase, EC 5.4.1.2
   cobalt-precorrin 8 <=> Cobyrinate  (cytosol)
   Genes: 457404.5.1687_24.peg

18. Cob(II)yrinate a,c-diamide synthase (glutamine-hydrolysing), EC 6.3.1.-
   2 ATP + Cobyrinate + 2 L-glutamine + H2O => 2 ADP + Cob(II)yrinate a,c diamide + 2 L-glutamate + H+ + Diphosphate  (cytosol)
   Genes: 457404.5.1688_27.peg

19. Oxygen Independent coproporphyrinogen-III oxidase, EC 1.3.99.22
   2 S-Adenosyl-L-methionine + Coproporphyrinogen III => 2 CO2 + 2 5-Deoxyadenosine + 2 L-methionine + Protoporphyrinogen IX  (cytosol)

20. cob(I)yrinic acid a,c-diamide adenosyltransferase, EC 2.5.1.17
   ATP + Cob(I)yrinate a,c diamide + H+ => Adenosyl cobyrinate diamide + triphosphate(5-)  (cytosol)
   Genes: 457404.5.2118_29.peg or 457404.5.652_30.peg

21. adenosylcobyric acid synthase (glutamine-hydrolysing), EC 6.3.5.10
   Adenosyl cobyrinate diamide + 4 ATP + 4 L-glutamine + 4 H2O => adenosyl-cobyric acid + 4 ADP + 4 L-glutamate + 4 H+ + 4 phosphate  (cytosol)
   Genes: 457404.5.1691.peg or 457404.5.847.peg

22. adenosylcobinamide-phosphate synthase, EC 6.3.1.10
   adenosyl-cobyric acid + D-1-Aminopropan-2-ol O-phosphate + ATP => Adenosyl cobinamide phosphate + ADP + H+ + phosphate  (cytosol)
   Genes: 457404.5.1690_33.peg

23. precorrin-3B C17-methyltransferase, EC 2.1.1.131
   S-Adenosyl-L-methionine + Precorrin 3B => S-Adenosyl-L-homocysteine + 3 H+ + Precorrin 4  (cytosol)
   Genes: 457404.5.1680_9.peg or 457404.5.1681_9.peg

24. precorrin-4 C11-methyltransferase, EC 2.1.1.133
   S-Adenosyl-L-methionine + Precorrin 4 => S-Adenosyl-L-homocysteine + H+ + Precorrin 5  (cytosol)
   Genes: 457404.5.1682.peg

25. precorrin-6A reductase, EC 1.3.1.54
   H+ + NADPH + Precorrin 6A => NADP+ + Precorrin 6B  (cytosol)
   Genes: 457404.5.1679_15.peg

26. precorrin-6Y C5,15-methyltransferase (decarboxylating), EC 2.1.1.132
   2 S-Adenosyl-L-methionine + Precorrin 6B => 2 S-Adenosyl-L-homocysteine + CO2 + 2 H+ + Precorrin 8  (cytosol)
   Genes: 457404.5.1684_17.peg

27. precorrin-8X methylmutase, EC 5.4.1.2
   H+ + Precorrin 8 => Hydrogenobyrinate  (cytosol)
   Genes: 457404.5.1687_24.peg

28. Hydrogenobyrinate  <=> Hydrogenobyrinate a,c diamide, EC 6.3.5.9, 6.3.5.11
   2 ATP + 2 L-glutamine + H2O + Hydrogenobyrinate => 2 ADP + 2 L-glutamate + H+ + Hydrogenobyrinate a,c diamide + Diphosphate  (cytosol)
   Genes: 457404.5.1688_27.peg

29. cobaltochelatase, EC 6.6.1.2
   ATP + Co2+ + H2O + Hydrogenobyrinate a,c diamide => ADP + Cob(II)yrinate a,c diamide + 3 H+ + phosphate  (cytosol)
   Genes: 457404.5.295_48_47.peg or 457404.5.295_48_47.peg or 457404.5.296_48_47.peg or 457404.5.296_48_47.peg

30. alpha-ribazole 5-phosphate phosphatase, EC 3.1.3.-
   N1-(5-Phospho-alpha-D-ribosyl)-5,6-dimethylbenzimidazole + H2O => phosphate + N1-(alpha-D-ribosyl)-5,6-dimethylbenzimidazole  (cytosol)
   Genes: WP_008697734.1 or HMPREF0402_RS09895

31. threonine-phosphate decarboxylase, EC 4.1.1.81
   H+ + L-Threonine O-3-phosphate => D-1-Aminopropan-2-ol O-phosphate + CO2  (cytosol)
   Genes: 457404.5.1689.peg

Subsystem: Vitamin B12 metabolism